Hexose metabolism in Ureibacillus sinduriensis BLB-1 = JCM 15800

Class: Carbohydrate metabolism. Proteins placed by automatic annotation (unreviewed entries).

Member: aldose 1-epimerase (EC 5.1.3.3). Genes: CD33_19795 (A0A0A3HNU5)
  alpha-D-glucose = beta-D-glucose [RHEA:10264]
